EMBL GEMs Thalassolituus oleivorans MIL 1: Exchange and demand reactions
Organism: Thalassolituus oleivorans MIL 1
147 reactions.

Boundary reactions, extracellular space, both ways: D-Glucose; H2O; 2',3'-Cyclic AMP; 2',3'-Cyclic CMP; 2',3'-Cyclic GMP; 2',3'-Cyclic UMP; H+; 2-Phosphoglycolate; D-Glycerate 2-phosphate; 3,4-Dihydroxybenzoate; L-Leucine; 3'-AMP; 3'-cmp; 3'-GMP; L-alanine-D-glutamate-meso-2,6-diaminoheptanedioate; 3-Phospho-D-glycerate; 3'-UMP; 4-Hydroxybenzaldehyde; L-Alanine; 4-Hydroxy-L-threonine; Chloride; L-alanine-D-glutamate-meso-2,6-diaminoheptanedioate-D-alanine; 4-Aminobutanoate; Acetaldehyde; Acetate; Choline; Cis-Aconitate; Phosphate; Ammonium; Acetamide; D-Alanyl-D-alanine; L-Asparagine; D-Alanine; L-Glutamine; Glycine; L-Threonine; L-Arginine; Cys-Gly; N-Acetyl-D-glucosamine(anhydrous)N-Acetylmuramic acid; D Arabinose; Fe3+; Arsenite; Arsenate; Potassium; Cellobiose; Methanol; Butanol; Butyrate (n-C4:0); Benzoate; Calcium; Citrate; Magnesium; Mn2+; Co2+; Zinc; Succinate; Formate; Cold adapted KDO(2)-lipid (A); Oxalate; CO2; Cu2+; Cu+; Cyanate; O2; L-Glutamate; Cytidine; Decanoate (n-C10:0); Dodecanoate (n-C12:0); Deoxyribose; D-Serine; Hexadecanoate (n-C16:0); Hexadecenoate (n-C16:1); Octadecanoate (n-C18:0); Octadecenoate (n-C18:1); Tetradecanoate (n-C14:0); Ethanolamine; Ethanol; H2; Fe2+; Enterochelin; Fe-enterobactin; Formamide; D-Fructose; Fumarate; Sn-Glycero-3-phosphoethanolamine; Glycerophosphoglycerol; D-Galactose; Reduced glutathione; D-Gluconate; D-Glucuronate; Glycerol 3-phosphate; Glycine betaine; Glycolate; Glycogen; Glycerol; 4-Amino-4-deoxy-L-arabinose modified core oligosaccharide lipid A (G. metallireducens, variant 1); Guanosine; Oxidized glutathione; Hydrogen peroxide; Guanine; Hydrogen sulfide; Protoheme; L-Histidine; 4-Hydroxyphenylacetate; Hypoxanthine; Taurine; Isocitrate; L-Isoleucine; Indole; KDO(2)-lipid IV(A); KDO(2)-lipid (A); D-Mannose; Melibiose; Molybdate; Nitrite; Nitrate; Nitric oxide; Oxaloacetate; Undecaprenyl diphosphate galactose-rhamnose-mannose-abequose-acetyl; Octanoate (n-C8:0); Phenylacetic acid; Propionate (n-C3:0); Phenylpropanoate; L-Prolinylglycine; Putrescine; Pyridoxine; Pyruvate; Sulfate; L-Valine; Raffinose; Spermidine; D-Ribose; Salmochelin-S4-Fe-III; Salmochelin-S4; Sulfur; Tetrathionate; Toluene; Thiosulfate; Tetradecenoate (n-C14:1); Xanthine; Xanthosine.

Boundary reactions, cytosol, leaves the system: 2-Octaprenyl-6-hydroxyphenol; 4-Hydroxy-benzyl alcohol; 5'-deoxyribose; Bis-molybdopterin guanine dinucleotide; Lipoate (protein bound); Siroheme.